Organism: Streptomyces kaniharaensis. Proteins placed by automatic annotation (unreviewed entries).

Sub-pathway: (R)-pantoate from 3-methyl-2-oxobutanoate
Step 1 of 2: 3-methyl-2-oxobutanoate hydroxymethyltransferase (EC 2.1.2.11). Genes: panB (F7Q99_06620, A0A6N7KMP1)
  (6R)-5,10-methylene-5,6,7,8-tetrahydrofolate + 3-methyl-2-oxobutanoate + H2O = 2-dehydropantoate + (6S)-5,6,7,8-tetrahydrofolate [RHEA:11824]
Step 2 of 2: 2-dehydropantoate 2-reductase (EC 1.1.1.169). Genes: F7Q99_25935 (A0A6N7KVG4)
  (R)-pantoate + NADP(+) = 2-dehydropantoate + NADPH + H(+) [RHEA:16233]

Sub-pathway: beta-alanine from L-aspartate
Step 1 of 1: aspartate 1-decarboxylase (EC 4.1.1.11). Genes: panD (F7Q99_15000, A0A6N7KSI2), panD (F7Q99_22365, A0A6N7KTT3), panD (F7Q99_22175, A0A6N7KZ85)
  L-aspartate + H(+) = beta-alanine + CO2 [RHEA:19497]

Sub-pathway: (R)-pantothenate from (R)-pantoate and beta-alanine
Step 1 of 1: pantoate--beta-alanine ligase (AMP-forming) (EC 6.3.2.1). Genes: panC (F7Q99_15005, A0A6N7KPT4)
  (R)-pantoate + beta-alanine + ATP = (R)-pantothenate + AMP + diphosphate + H(+) [RHEA:10912]

Pathway: (R)-pantothenate biosynthesis (cofactor biosynthesis) in Streptomyces kaniharaensis.
